Biotin biosynthesis in Desulfofustis glycolicus DSM 9705

Class: Cofactor biosynthesis. Proteins placed by automatic annotation (unreviewed entries).

Sub-pathway: 7,8-diaminononanoate from 8-amino-7-oxononanoate (SAM route)
Step 1 of 1: adenosylmethionine--8-amino-7-oxononanoate transaminase (EC 2.6.1.62). Genes: bioA (SAMN02745124_02887, A0A1M5X979)
  (8S)-8-amino-7-oxononanoate + S-adenosyl-L-methionine = S-adenosyl-4-methylsulfanyl-2-oxobutanoate + (7R,8S)-7,8-diammoniononanoate [RHEA:16861]

Sub-pathway: biotin from 7,8-diaminononanoate
Step 1 of 2: dethiobiotin synthase (EC 6.3.3.3). Genes: bioD (SAMN02745124_02891, A0A1M5X9U5)
  (7R,8S)-7,8-diammoniononanoate + CO2 + ATP = (4R,5S)-dethiobiotin + ADP + phosphate + 3 H(+) [RHEA:15805]
  (7R,8S)-8-amino-7-(carboxyamino)nonanoate + ATP = (4R,5S)-dethiobiotin + ADP + phosphate + H(+) [RHEA:63684]
Step 2 of 2: biotin synthase (EC 2.8.1.6). Genes: bioB (SAMN02745124_02886, A0A1M5X971)
  (4R,5S)-dethiobiotin + (sulfur carrier)-SH + 2 reduced [2Fe-2S]-[ferredoxin] + 2 S-adenosyl-L-methionine = (sulfur carrier)-H + biotin + 2 5'-deoxyadenosine + 2 L-methionine + 2 oxidized [2Fe-2S]-[ferredoxin] [RHEA:22060]
